Arginine biosynthesis - Corynebacterium jamesii
KEGG pathway cjam00220
Organism: Corynebacterium jamesii (Prokaryotes > Bacteria > Actinomycetota > Corynebacterium)
Genes are placed on KEGG's reference pathway by orthology. The organism may not use every step.
Only part of this genome's gene assignments is listed here.
Class: Metabolism > Amino acid metabolism

Reactions
  N-(L-Arginino)succinate => L-Arginine + Fumarate. N-(L-Arginino)succinate <=> Fumarate + L-Arginine (R01086, EC 4.3.2.1). Catalysed by argininosuccinate lyase: argH (ACKFRT_03735).
  Ammonia => L-Glutamine. ATP + L-Glutamate + Ammonia <=> ADP + Orthophosphate + L-Glutamine (R00253, EC 6.3.1.2). Catalysed by glutamine synthetase: glnA (ACKFRT_05060).
  L-Glutamine => Carbamoyl phosphate. 2 ATP + L-Glutamine + HCO3- + H2O <=> 2 ADP + Orthophosphate + L-Glutamate + Carbamoyl phosphate (R00575, EC 6.3.5.5). Catalysed by carbamoyl-phosphate synthase large subunit: carB (ACKFRT_02915).
  L-Glutamine => Ammonia. L-Glutamine + H2O <=> L-Glutamate + Ammonia (R00256, EC 6.3.5.5). Catalysed by carbamoyl-phosphate synthase large subunit: carB.
